Vitamin B12 metabolism in Geobacillus vulcani PSS1
Subsystem of AGORA2 Geobacillus vulcani PSS1, a genome-scale metabolic model of Geobacillus vulcani PSS1, version 2.01. It holds 33 reactions and 23 genes.
Reactions are grouped by the subsystem they have in other AGORA2 strains.

1. Cobinamide adenyltransferase (CBIAT), EC 2.5.1.17
   ATP + Cobinamide + H+ <-> Adenosyl cobinamide + triphosphate(5-)  (cytoplasm)
   Genes: g.241237.CDS.1968

2. adenosylcobinamide amidohydrolase (ADCOBASr), EC 3.5.1.90
   adenosyl-cobyric acid + 1-Aminopropan-2-ol <-> Adenosyl cobinamide + H2O  (cytoplasm)
   Genes: g.241237.CDS.2764

3. Adenosyl cobinamide kinase (ADOCBIK), EC 2.7.1.156
   Adenosyl cobinamide + ATP -> Adenosyl cobinamide phosphate + ADP + H+  (cytoplasm)
   Genes: g.241237.CDS.2864 or g.241237.CDS.2375

4. Adenosyl cobinamide phosphate guanyltransferase (ACBIPGT), EC 2.7.1.156
   Adenosyl cobinamide phosphate + GTP + H+ -> Adenosine-GDP-cobinamide + Diphosphate  (cytoplasm)
   Genes: g.241237.CDS.2864

5. Adenosylcobalamin 5-phosphate synthase (ADOCBLS), EC 3.1.3.73
   Adenosine-GDP-cobinamide + N1-(alpha-D-ribosyl)-5,6-dimethylbenzimidazole -> Adenosylcobalamin + GMP + H+  (cytoplasm)
   Genes: g.241237.CDS.1913

6. Adenosyl cobinamide kinase (GTP) (ADOCBIK2), EC 2.7.1.156
   Adenosyl cobinamide + GTP -> Adenosyl cobinamide phosphate + GDP + H+  (cytoplasm)
   Genes: g.241237.CDS.2864 or g.241237.CDS.2375

7. Oxygen Independent coproporphyrinogen-III oxidase (CPPPGO2), EC 1.3.99.22
   2 S-Adenosyl-L-methionine + Coproporphyrinogen III -> 2 CO2 + 2 5-Deoxyadenosine + 2 L-methionine + Protoporphyrinogen IX  (cytoplasm)
   Genes: g.241237.CDS.451

8. cob(I)yrinic acid a,c-diamide adenosyltransferase (CYRDAAT), EC 2.5.1.17
   ATP + Cob(I)yrinate a,c diamide + H+ -> Adenosyl cobyrinate diamide + triphosphate(5-)  (cytoplasm)
   Genes: g.241237.CDS.1968

9. adenosylcobyric acid synthase (glutamine-hydrolysing) (ADCYRS), EC 6.3.5.10
   Adenosyl cobyrinate diamide + 4 ATP + 4 L-glutamine + 4 H2O -> adenosyl-cobyric acid + 4 ADP + 4 L-glutamate + 4 H+ + 4 phosphate  (cytoplasm)
   Genes: g.241237.CDS.2090

10. adenosylcobinamide-phosphate synthase (ADCPS1), EC 6.3.1.10
   adenosyl-cobyric acid + 1-Aminopropan-2-ol + ATP -> Adenosyl cobinamide + ADP + H+ + phosphate  (cytoplasm)
   Genes: g.241237.CDS.2694

11. adenosylcobinamide-phosphate synthase (ADCPS2), EC 6.3.1.10
   adenosyl-cobyric acid + D-1-Aminopropan-2-ol O-phosphate + ATP -> Adenosyl cobinamide phosphate + ADP + H+ + phosphate  (cytoplasm)
   Genes: g.241237.CDS.2694

12. precorrin-3B C17-methyltransferase (PC17M), EC 2.1.1.131
   S-Adenosyl-L-methionine + Precorrin 3B -> S-Adenosyl-L-homocysteine + 3 H+ + Precorrin 4  (cytoplasm)
   Genes: g.241237.CDS.1953

13. S adenosyl L methionine precorrin 1 C methyltransferase (P1CM)
   S-Adenosyl-L-methionine + Precorrin 1 <-> S-Adenosyl-L-homocysteine + dihydrosirohydrochlorin  (cytoplasm)
   Genes: g.241237.CDS.2298 or g.241237.CDS.367

14. S adenosyl L methionine uroporphyrinogen III C methyltransferase (UPP3MT3)
   S-Adenosyl-L-methionine + Uroporphyrinogen III <-> S-Adenosyl-L-homocysteine + H+ + Precorrin 1  (cytoplasm)
   Genes: g.241237.CDS.367 or g.241237.CDS.2298

15. precorrin-2 C20-methyltransferase (PC20M), EC 2.1.1.130
   S-Adenosyl-L-methionine + dihydrosirohydrochlorin -> S-Adenosyl-L-homocysteine + H+ + Precorrin 3 A  (cytoplasm)
   Genes: g.241237.CDS.2574

16. precorrin-4 C11-methyltransferase (PC11M), EC 2.1.1.133
   S-Adenosyl-L-methionine + Precorrin 4 -> S-Adenosyl-L-homocysteine + H+ + Precorrin 5  (cytoplasm)
   Genes: g.241237.CDS.2470

17. precorrin-6A reductase (PC6AR), EC 1.3.1.54
   H+ + NADPH + Precorrin 6A -> NADP+ + Precorrin 6B  (cytoplasm)
   Genes: g.241237.CDS.2362

18. precorrin-6Y C5,15-methyltransferase (decarboxylating) (PC6YM), EC 2.1.1.132
   2 S-Adenosyl-L-methionine + Precorrin 6B -> 2 S-Adenosyl-L-homocysteine + CO2 + 2 H+ + Precorrin 8  (cytoplasm)
   Genes: g.241237.CDS.2500 or g.241237.CDS.2500

19. precorrin-8X methylmutase (PC8XM), EC 5.4.1.2
   H+ + Precorrin 8 -> Hydrogenobyrinate  (cytoplasm)
   Genes: g.241237.CDS.2339

20. Hydrogenobyrinate  <=> Hydrogenobyrinate a,c diamide (R05224), EC 6.3.5.9, 6.3.5.11
   2 ATP + 2 L-glutamine + H2O + Hydrogenobyrinate -> 2 ADP + 2 L-glutamate + H+ + Hydrogenobyrinate a,c diamide + Diphosphate  (cytoplasm)
   Genes: g.241237.CDS.2059

21. alpha-ribazole 5-phosphate phosphatase (RZ5PP), EC 3.1.3.-
   N1-(5-Phospho-alpha-D-ribosyl)-5,6-dimethylbenzimidazole + H2O -> phosphate + N1-(alpha-D-ribosyl)-5,6-dimethylbenzimidazole  (cytoplasm)
   Genes: g.241237.CDS.2456

22. sirohydrochlorin cobaltochelatase, irreversible (SHCHCC2), EC 4.99.1.3
   Co2+ + sirohydrochlorin -> cobalt-precorrin 2 + H+  (cytoplasm)
   Genes: g.241237.CDS.2508

23. precorrin-2 C20-methyltransferase (CPC2MT), EC 2.1.1.130
   S-Adenosyl-L-methionine + cobalt-precorrin 2 -> S-Adenosyl-L-homocysteine + cobalt-precorrin 3 + H+  (cytoplasm)
   Genes: g.241237.CDS.2574

24. precorrin-3B C17-methyltransferase (CPC3MT), EC 2.1.1.131
   S-Adenosyl-L-methionine + cobalt-precorrin 3 -> S-Adenosyl-L-homocysteine + cobalt-precorrin 4  (cytoplasm)
   Genes: g.241237.CDS.1953

25. precorrin-4 C11-methyltransferase (CPC4MT), EC 2.1.1.133
   S-Adenosyl-L-methionine + cobalt-precorrin 4 -> S-Adenosyl-L-homocysteine + cobalt-precorrin 5 + H+  (cytoplasm)
   Genes: g.241237.CDS.2470

26. Precorrin-5 C1-methyltransferase, step 1 (CPC5MT1)
   cobalt-precorrin 5 + H2O -> Acetaldehyde + Cobalt-precorrin-5b + H+  (cytoplasm)
   Genes: g.241237.CDS.2151

27. Precorrin-5 C1-methyltransferase, step 2 (CPC5MT2)
   S-Adenosyl-L-methionine + Cobalt-precorrin-5b -> S-Adenosyl-L-homocysteine + cobalt-precorrin 6  (cytoplasm)
   Genes: g.241237.CDS.2875

28. precorrin-6A reductase (CPC6R), EC 1.3.1.54
   cobalt-precorrin 6 + H+ + NADPH -> cobalt-dihydro-precorrin 6 + NADP+  (cytoplasm)
   Genes: g.241237.CDS.2362

29. precorrin-6Y C5,15-methyltransferase (decarboxylating) (CPC6MT), EC 2.1.1.132
   2 S-Adenosyl-L-methionine + cobalt-dihydro-precorrin 6 -> 2 S-Adenosyl-L-homocysteine + CO2 + cobalt-precorrin 8 + H+  (cytoplasm)
   Genes: g.241237.CDS.2500

30. precorrin-8X methylmutase (CPC8MM), EC 5.4.1.2
   cobalt-precorrin 8 <-> Cobyrinate  (cytoplasm)
   Genes: g.241237.CDS.2339

31. Cob(II)yrinate a,c-diamide synthase (glutamine-hydrolysing) (CYRDAS), EC 6.3.1.-
   2 ATP + Cobyrinate + 2 L-glutamine + H2O -> 2 ADP + Cob(II)yrinate a,c diamide + 2 L-glutamate + H+ + Diphosphate  (cytoplasm)
   Genes: g.241237.CDS.2059

32. sirohydrochlorin ferrochelatase (SHCHF), EC 2.1.1.107, 1.3.1.76, 4.99.1.4
   Fe2+ + sirohydrochlorin -> 3 H+ + Siroheme  (cytoplasm)
   Genes: g.241237.CDS.47

33. threonine-phosphate decarboxylase (THRPD), EC 4.1.1.81
   H+ + L-Threonine O-3-phosphate -> D-1-Aminopropan-2-ol O-phosphate + CO2  (cytoplasm)
   Genes: g.241237.CDS.2480